Protein lipoylation via endogenous pathway in Candidatus Erwinia dacicola

Class: Protein modification. Proteins placed by automatic annotation (unreviewed entries).

Sub-pathway: protein N(6)-(lipoyl)lysine from octanoyl-[acyl-carrier-protein]
Step 1 of 2: lipoyl(octanoyl) transferase (EC 2.3.1.181). Genes: lipB (ACZ87_01305, A0A1E7YZH4)
  octanoyl-[ACP] + L-lysyl-[protein] = N(6)-octanoyl-L-lysyl-[protein] + holo-[ACP] + H(+) [RHEA:17665]
Step 2 of 2: lipoyl synthase (EC 2.8.1.8). Genes: lipA (ACZ87_02526, A0A328TNN8)
  [[Fe-S] cluster scaffold protein carrying a second [4Fe-4S](2+) cluster] + N(6)-octanoyl-L-lysyl-[protein] + 2 oxidized [2Fe-2S]-[ferredoxin] + 2 S-adenosyl-L-methionine + 4 H(+) = [[Fe-S] cluster scaffold protein] + N(6)-[(R)-dihydrolipoyl]-L-lysyl-[protein] + 4 Fe(3+) + 2 hydrogen sulfide + 2 5'-deoxyadenosine + 2 L-methionine + 2 reduced [2Fe-2S]-[ferredoxin] [RHEA:16585]
